Organism: Pseudoxanthomonas suwonensis. Proteins placed by automatic annotation (unreviewed entries).

Sub-pathway: 2-amino-4-hydroxy-6-hydroxymethyl-7,8-dihydropteridine diphosphate from 7,8-dihydroneopterin triphosphate
Step 3 of 4: dihydroneopterin aldolase (EC 4.1.2.25); 7,8-dihydroneopterin epimerase (EC 5.1.99.8). Genes: WQ53_06850 (A0A0E3Z136)
  7,8-dihydroneopterin = 6-hydroxymethyl-7,8-dihydropterin + glycolaldehyde [RHEA:10540]
  7,8-dihydroneopterin = 7,8-dihydromonapterin [RHEA:45328]

Sub-pathway: 7,8-dihydrofolate from 2-amino-4-hydroxy-6-hydroxymethyl-7,8-dihydropteridine diphosphate and 4-aminobenzoate
Step 1 of 2: dihydropteroate synthase (EC 2.5.1.15). Genes: WQ53_12375 (A0A0E3Z2H1)
  (7,8-dihydropterin-6-yl)methyl diphosphate + 4-aminobenzoate = 7,8-dihydropteroate + diphosphate [RHEA:19949]
Step 2 of 2: tetrahydrofolate synthase (EC 6.3.2.17); dihydrofolate synthase (EC 6.3.2.12). Genes: WQ53_03440 (A0A0E3Z212)
  (6S)-5,6,7,8-tetrahydrofolyl-(gamma-L-Glu)(n) + L-glutamate + ATP = (6S)-5,6,7,8-tetrahydrofolyl-(gamma-L-Glu)(n+1) + ADP + phosphate + H(+) [RHEA:10580]
  7,8-dihydropteroate + L-glutamate + ATP = 7,8-dihydrofolate + ADP + phosphate + H(+) [RHEA:23584]
  10-formyltetrahydrofolyl-(gamma-L-Glu)(n) + L-glutamate + ATP = 10-formyltetrahydrofolyl-(gamma-L-Glu)(n+1) + ADP + phosphate + H(+) [RHEA:51904]
  (6R)-5,10-methylenetetrahydrofolyl-(gamma-L-Glu)(n) + L-glutamate + ATP = (6R)-5,10-methylenetetrahydrofolyl-(gamma-L-Glu)(n+1) + ADP + phosphate + H(+) [RHEA:51912]

Sub-pathway: 5,6,7,8-tetrahydrofolate from 7,8-dihydrofolate
Step 1 of 1: dihydrofolate reductase (EC 1.5.1.3). Genes: WQ53_04375 (A0A0E3UM86)
  (6S)-5,6,7,8-tetrahydrofolate + NADP(+) = 7,8-dihydrofolate + NADPH + H(+) [RHEA:15009]

Not placed at a step:
Other members. Genes: WQ53_13380 (A0A0E3Z279), WQ53_06830 (A0A0E3Z317)

Pathway: tetrahydrofolate biosynthesis (cofactor biosynthesis) in Pseudoxanthomonas suwonensis.
